Cell wall organisation > cellulose > cellulose synthase complex (CSC) > microtubule-dependent CSC insertion
Manihot esculenta, MapMan bin assignment (MapMan store resource 540)

Identifier: 21.1.1.4
Parent bin: Cell wall organisation > cellulose > cellulose synthase complex (CSC)
Child terms with annotated genes: Cell wall organisation > cellulose > cellulose synthase complex (CSC) > microtubule-dependent CSC insertion > microtubule-interacting protein (CC) (4); Cell wall organisation > cellulose > cellulose synthase complex (CSC) > microtubule-dependent CSC insertion > regulatory protein (CSI) (3); Cell wall organisation > cellulose > cellulose synthase complex (CSC) > microtubule-dependent CSC insertion > regulatory protein (CMU) (6); Cell wall organisation > cellulose > cellulose synthase complex (CSC) > microtubule-dependent CSC insertion > matrix polysaccharide-trafficking kinesin (FRA) (3)

Cell wall organisation > cellulose > cellulose synthase complex (CSC) > microtubule-dependent CSC insertion > microtubule-interacting protein (CC) (4):
- LOC110628934 (uncharacterized LOC110628934)
- manes.18g038900
- LOC110615028 (uncharacterized LOC110615028)
- LOC110629824 (uncharacterized LOC110629824)

Cell wall organisation > cellulose > cellulose synthase complex (CSC) > microtubule-dependent CSC insertion > regulatory protein (CSI) (3):
LOC110605602, LOC110628227, LOC110630220

Cell wall organisation > cellulose > cellulose synthase complex (CSC) > microtubule-dependent CSC insertion > regulatory protein (CMU) (6):
LOC110617198, manes.17g117100, LOC110614395, LOC110609138, LOC110604990, LOC110626768

Cell wall organisation > cellulose > cellulose synthase complex (CSC) > microtubule-dependent CSC insertion > matrix polysaccharide-trafficking kinesin (FRA) (3):
LOC110606605, LOC110615215, LOC110628308
